# Streptomycin biosynthesis - Legionella waltersii
KEGG pathway lwa00521
Organism: Legionella waltersii (Prokaryotes > Bacteria > other Gammaproteobacteria > Legionella)
The steps and any description are KEGG's general ones. This genome's genes are matched to them by orthology.
Class: Metabolism > Biosynthesis of other secondary metabolites

[dTDP-L-Rha biosynthesis, Glc-1P => dTDP-L-Rha (module M00793, partly present)]
Step 1: D-Glucose 1-phosphate => dTDP-glucose. dTTP + D-Glucose 1-phosphate <=> Diphosphate + dTDP-glucose (R02328, EC 2.7.7.24). Catalysed by glucose-1-phosphate thymidylyltransferase: rmlA2 (SAMEA4504053_1094).
Step 2: dTDP-glucose => dTDP-4-oxo-6-deoxy-D-glucose. dTDP-glucose <=> dTDP-4-oxo-6-deoxy-D-glucose + H2O (R06513, EC 4.2.1.46). Catalysed by dTDP-glucose 4,6-dehydratase: rmlB (SAMEA4504053_1093).
Step 3: dTDP-4-oxo-6-deoxy-D-glucose => dTDP-4-dehydro-beta-L-rhamnose. Reaction R06514. No gene is listed for this step.
Step 4: dTDP-4-dehydro-beta-L-rhamnose => dTDP-L-rhamnose. dTDP-L-rhamnose + NADP+ <=> dTDP-4-dehydro-beta-L-rhamnose + NADPH + H+ (R02777, EC 1.1.1.133). Catalysed by dTDP-4-dehydrorhamnose reductase: rfbD (SAMEA4504053_1076).

[Further reactions]
* D-Glucose 1-phosphate <=> D-Glucose 6-phosphate (R08639, EC 5.4.2.2). Catalysed by phosphomannomutase / phosphoglucomutase: manB (SAMEA4504053_0947).
* 1D-myo-Inositol 3-phosphate => myo-Inositol. 1D-myo-Inositol 3-phosphate + H2O <=> myo-Inositol + Orthophosphate (R01187, EC 3.1.3.25). Catalysed by myo-inositol-1(or 4)-monophosphatase: suhB (SAMEA4504053_1932).
* myo-Inositol => 2,4,6/3,5-Pentahydroxycyclohexanone. myo-Inositol + NAD+ <=> 2,4,6/3,5-Pentahydroxycyclohexanone + NADH + H+ (R01183, EC 1.1.1.18). Catalysed by myo-inositol 2-dehydrogenase / D-chiro-inositol 1-dehydrogenase: iolG_1 (SAMEA4504053_1099), idhA (SAMEA4504053_1689).
* D-Glucose => D-Glucose 6-phosphate. ATP + D-Glucose <=> ADP + D-Glucose 6-phosphate (R00299, EC 2.7.1.2). Catalysed by glucokinase: glk (SAMEA4504053_0736).
